Cell cycle organisation > DNA replication > elongation > DNA polymerase epsilon complex > non-catalytic component Dpb4
Acer truncatum, MapMan bin assignment (PLAZA 5.0)

Identifier: 13.2.3.3.3
Parent bin: Cell cycle organisation > DNA replication > elongation > DNA polymerase epsilon complex

Genes assigned to this bin (2):
- Atru.BG.107.p
- Atru.chr3.3238
